One subsystem of AGORA2 Photorhabdus luminescens BA1, a genome-scale metabolic model of Photorhabdus luminescens BA1, version 2.01: 14 reactions and 16 genes.
Reactions are grouped by the subsystem they have in other AGORA2 strains.

reaction | equation | compartment | EC | gene rule | PMID
3-Hydroxyphenylacetate,NADH:oxygen oxidoreductase (3-hydroxylating) | 3-Hydroxyphenylacetate + proton + Nicotinamide adenine dinucleotide - reduced + O2 => (3,4-dihydroxyphenyl)acetate + Water + Nicotinamide adenine dinucleotide | cytoplasm | 1.14.13.3 | BA1DRAFT_RS02735 or BA1DRAFT_RS11810 or BA1DRAFT_RS09985 | -
3,4-dihydroxyphenylacetate 2,3-dioxygenase | (3,4-dihydroxyphenyl)acetate + O2 => 5-Carboxymethyl-2-hydroxymuconate semialdehyde + proton | cytoplasm | 1.13.11.15 | BA1DRAFT_RS11900 | -
4 carboxy 2 hydroxymuconate 6 semialdehyde dehydrogenase | 5-Carboxymethyl-2-hydroxymuconate semialdehyde + Water + Nicotinamide adenine dinucleotide => 5-Carboxymethyl-2-hydroxymuconate + 2 proton + Nicotinamide adenine dinucleotide - reduced | cytoplasm | 1.1.1.312 | BA1DRAFT_RS11885 or BA1DRAFT_RS11905 | -
5 carboxymethyl 2 hydroxymuconate delta isomerase | 5-Carboxymethyl-2-hydroxymuconate <=> 5-Carboxy-2-oxohept-3-enedioate | cytoplasm | 5.3.3.10 | BA1DRAFT_RS11895 | -
5 carboxy 2 oxohept 3 enedioate decarboxylation | 5-Carboxy-2-oxohept-3-enedioate + proton => 2-Hydroxyhepta-2-4-dienedioate + Carbon dioxide | cytoplasm | 4.1.1.68 | BA1DRAFT_RS11915 or BA1DRAFT_RS11910 | -
2-hydroxyhepta-2,4-diene-1,7-dioate isomerase | 2-Hydroxyhepta-2-4-dienedioate <=> 2-Oxohept-3-ene-1,7-dioate | cytoplasm | 4.1.1.68 | BA1DRAFT_RS11915 or BA1DRAFT_RS11910 | -
2-oxo-hept-3-ene-1,7-dioate hydratase | 2-Oxohept-3-ene-1,7-dioate + Water => 2,4-Dihydroxyhept-2-enedioate | cytoplasm | 4.2.1.- | BA1DRAFT_RS11880 | -
2,4-dihydroxyhept-2-ene-1,7-dioic acid aldolase | 2,4-Dihydroxyhept-2-enedioate => Pyruvate + Succinic semialdehyde | cytoplasm | 4.1.2.52 | BA1DRAFT_RS11875 | -
4-hydroxyphenylacetate,nadh[c]:oxygen oxidoreductase (3-hydroxylating) | 4-hydroxyphenylacetate + proton + Nicotinamide adenine dinucleotide - reduced + O2 => (3,4-dihydroxyphenyl)acetate + Water + Nicotinamide adenine dinucleotide | cytoplasm | 1.14.13.3 | BA1DRAFT_RS09985 or BA1DRAFT_RS02735 or BA1DRAFT_RS11810 | -
phenylacetate-CoA ligase (hydroxyphenylacetate) | 4-hydroxyphenylacetate + ATP + Coenzyme A <=> AMP + 4-Hydroxyphenylacetyl-CoA + Diphosphate | cytoplasm | 6.2.1.- | - | -
indolepyruvate ferredoxin oxidoreductase (hydroxyphenylpyvurate) | 3-(4-hydroxyphenyl)pyruvate + Coenzyme A + Oxidized ferredoxin + proton <=> Carbon dioxide + Reduced ferredoxin + 4-Hydroxyphenylacetyl-CoA | cytoplasm | 1.2.7.8 | - | -
prephenate dehydrogenase | Nicotinamide adenine dinucleotide + Prephenate => 3-(4-hydroxyphenyl)pyruvate + Carbon dioxide + Nicotinamide adenine dinucleotide - reduced | cytoplasm | 1.3.1.12 | BA1DRAFT_RS18950 | -
Tyrosine Transaminase | 2-Oxoglutarate + L-tyrosine <=> 3-(4-hydroxyphenyl)pyruvate + L-glutamate | cytoplasm | 2.6.1.1, 2.6.1.5, 2.6.1.57, 2.6.1.9 | BA1DRAFT_RS11045 or BA1DRAFT_RS15600 or BA1DRAFT_RS17300 or BA1DRAFT_RS08925 | -
PrephenateNADP+ oxidoreductase(decarboxylating) | Nicotinamide adenine dinucleotide phosphate + Prephenate => 3-(4-hydroxyphenyl)pyruvate + Carbon dioxide + Nicotinamide adenine dinucleotide phosphate - reduced | cytoplasm | 1.3.1.13 | BA1DRAFT_RS18950 | -

Genes: BA1DRAFT_RS02735, BA1DRAFT_RS11810, BA1DRAFT_RS09985, BA1DRAFT_RS11885, BA1DRAFT_RS11905, BA1DRAFT_RS11915, BA1DRAFT_RS11910, BA1DRAFT_RS11895, BA1DRAFT_RS11875, BA1DRAFT_RS11900, BA1DRAFT_RS11880, BA1DRAFT_RS18950, BA1DRAFT_RS11045, BA1DRAFT_RS15600, BA1DRAFT_RS17300, BA1DRAFT_RS08925

Subsystem: Tyrosine metabolism